ROS detoxification in Enterococcus faecalis ERR2230123
Subsystem of AGORA2 Enterococcus faecalis ERR2230123, a genome-scale metabolic model of Enterococcus faecalis ERR2230123, version 2.01. It holds 3 reactions and 3 genes.

1. Superoxide Dismutase, EC 1.15.1.1
   2 H+ + 2 superoxide => Hydrogen peroxide + O2  (cytosol)
   Genes: ERR2230123.contigs.RAST.CDS.1398
   KEGG R00275; MetaNetX MNXR104498

2. hydrogen peroxide reductase (thioredoxin), EC 1.11.1.7
   Hydrogen peroxide + Reduced thioredoxin => 2 H2O + Oxidized thioredoxin  (cytosol)
   Genes: ERR2230123.contigs.RAST.CDS.2318
   MetaNetX MNXR84323

3. Hydrogen-Peroxide:Hydrogen-Peroxide Oxidoreductase Ec:1.11.1.6
   2 Hydrogen peroxide => 2 H2O + O2  (cytosol)
   Genes: ERR2230123.contigs.RAST.CDS.2199
   MetaNetX MNXR1045

Genes: ERR2230123.contigs.RAST.CDS.1398, ERR2230123.contigs.RAST.CDS.2318, ERR2230123.contigs.RAST.CDS.2199